Glyoxylate and dicarboxylate metabolism - Streptomyces sp. NL15-2K
KEGG pathway kbu00630
Organism: Streptomyces sp. NL15-2K (Prokaryotes > Bacteria > Actinomycetota > Streptomyces)
Projected from a reference pathway through KEGG orthologs, so not all of it need apply to this organism.
Class: Metabolism > Carbohydrate metabolism

Propanoyl-CoA metabolism, propanoyl-CoA => succinyl-CoA (module M00741, complete in this genome)
1) Propanoyl-CoA => (S)-Methylmalonyl-CoA. ATP + Propanoyl-CoA + HCO3- <=> ADP + Orthophosphate + (S)-Methylmalonyl-CoA (R01859, EC 6.4.1.3). Catalysed by acetyl-CoA/propionyl-CoA/long-chain acyl-CoA carboxylase, biotin carboxylase, biotin carboxyl carrier protein: Q4V64_32925; propionyl-CoA/long-chain acyl-CoA carboxylase carboxyl transferase subunit: Q4V64_32950; acyl-CoA carboxylase epsilon subunit: Q4V64_32945.
2) (S)-Methylmalonyl-CoA => (R)-Methylmalonyl-CoA. (R)-Methylmalonyl-CoA <=> (S)-Methylmalonyl-CoA (R02765, EC 5.1.99.1). Catalysed by methylmalonyl-CoA/ethylmalonyl-CoA epimerase: mce (Q4V64_36145).
3) (R)-Methylmalonyl-CoA <=> Succinyl-CoA (R00833, EC 5.4.99.2). Catalysed by methylmalonyl-CoA mutase, N-terminal domain: Q4V64_32560, Q4V64_51230; methylmalonyl-CoA mutase, C-terminal domain: Q4V64_51235.

Glyoxylate cycle (module M00012, partly present)
1) Acetyl-CoA + Oxaloacetate <=> Citrate. Citrate + CoA <=> Acetyl-CoA + H2O + Oxaloacetate (R00351, EC 2.3.3.1). Catalysed by citrate synthase: Q4V64_17985, Q4V64_22955.
2) Citrate <=> cis-Aconitate. Citrate <=> cis-Aconitate + H2O (R01325, EC 4.2.1.3). Catalysed by aconitate hydratase: acnA (Q4V64_39685), Q4V64_02805.
3) cis-Aconitate <=> Isocitrate. Isocitrate <=> cis-Aconitate + H2O (R01900, EC 4.2.1.3). Catalysed by aconitate hydratase: acnA, Q4V64_02805.
4) Isocitrate => Glyoxylate. Reaction R00479. No gene is listed for this step.
5) Acetyl-CoA + Glyoxylate <=> (S)-Malate. (S)-Malate + CoA <=> Acetyl-CoA + H2O + Glyoxylate (R00472, EC 2.3.3.9). Catalysed by malate synthase: aceB (Q4V64_42175).
6) (S)-Malate <=> Oxaloacetate. (S)-Malate + NAD+ <=> Oxaloacetate + NADH + H+ (R00342, EC 1.1.1.37). Catalysed by malate dehydrogenase: Q4V64_32070.

Further reactions
* Acetyl-CoA => Acetoacetyl-CoA. 2 Acetyl-CoA <=> CoA + Acetoacetyl-CoA (R00238, EC 2.3.1.16, 2.3.1.9). Catalysed by acetyl-CoA C-acetyltransferase: Q4V64_12700, Q4V64_14815, Q4V64_20590, Q4V64_33755, Q4V64_36150, Q4V64_46945, Q4V64_49180, Q4V64_50560, Q4V64_51305, Q4V64_51685.
* Acetoacetyl-CoA => (R)-3-Hydroxybutanoyl-CoA. (R)-3-Hydroxybutanoyl-CoA + NADP+ <=> Acetoacetyl-CoA + NADPH + H+ (R01977, EC 1.1.1.36). Catalysed by acetoacetyl-CoA reductase: Q4V64_28945.
* (2S)-Ethylmalonyl-CoA <=> (2R)-Ethylmalonyl-CoA (R09979, EC 5.1.99.1). Catalysed by methylmalonyl-CoA/ethylmalonyl-CoA epimerase: mce.
* (2R)-Ethylmalonyl-CoA <=> (2S)-Methylsuccinyl-CoA (R09292, EC 5.4.99.63). Catalysed by ethylmalonyl-CoA mutase: Q4V64_45335.
* 2-Phosphoglycolate => Glycolate. 2-Phosphoglycolate + H2O <=> Glycolate + Orthophosphate (R01334, EC 3.1.3.18). Catalysed by phosphoglycolate phosphatase: Q4V64_23260.
* Glycolate + Oxygen <=> Glyoxylate + Hydrogen peroxide (R00475, EC 1.1.3.15). Catalysed by glycolate dehydrogenase FAD-linked subunit: Q4V64_19500.
* Hydrogen peroxide => Oxygen. 2 Hydrogen peroxide <=> Oxygen + 2 H2O (R00009, EC 1.11.1.6). Catalysed by catalase: Q4V64_45595.
* Glycine => L-Serine. 5,10-Methylenetetrahydrofolate + Glycine + H2O <=> Tetrahydrofolate + L-Serine (R00945, EC 2.1.2.1). Catalysed by glycine hydroxymethyltransferase: Q4V64_32170, glyA (Q4V64_35975), glyA (Q4V64_36965).
* Hydroxypyruvate => D-Glycerate. D-Glycerate + NAD+ <=> Hydroxypyruvate + NADH + H+ (R01388, EC 1.1.1.81). Catalysed by glyoxylate/hydroxypyruvate/2-ketogluconate reductase: Q4V64_52785.
* Hydroxypyruvate => D-Glycerate. D-Glycerate + NADP+ <=> Hydroxypyruvate + NADPH + H+ (R01392, EC 1.1.1.79, 1.1.1.81). Catalysed by glyoxylate/hydroxypyruvate/2-ketogluconate reductase: Q4V64_52785.
* Glycine => Ammonia. Glycine + Tetrahydrofolate + NAD+ <=> 5,10-Methylenetetrahydrofolate + Ammonia + CO2 + NADH + H+ (R01221, EC 1.4.1.27). Catalysed by glycine cleavage system P protein (glycine dehydrogenase): gcvP (Q4V64_08500); dihydrolipoyl dehydrogenase: lpdA (Q4V64_13540), lpdA (Q4V64_14125); glycine cleavage system T protein (aminomethyltransferase): gcvT (Q4V64_36975); glycine cleavage system H protein: gcvH (Q4V64_36970).
* Glyoxylate => 2-Hydroxy-3-oxopropanoate. 2 Glyoxylate <=> 2-Hydroxy-3-oxopropanoate + CO2 (R00013, EC 4.1.1.47). Catalysed by tartronate-semialdehyde synthase: gcl (Q4V64_41615).
* Formate <=> CO2. Formate + NAD+ <=> H+ + CO2 + NADH (R00519, EC 1.17.1.9). Catalysed by formate dehydrogenase: Q4V64_18995; formate dehydrogenase major subunit: fdhF (Q4V64_43535); formate dehydrogenase subunit gamma: Q4V64_10320, Q4V64_42455.
* 2-Oxoglutarate + Glyoxylate => 2-Hydroxy-3-oxoadipate. 2-Hydroxy-3-oxoadipate + CO2 <=> 2-Oxoglutarate + Glyoxylate (R00474, EC 2.2.1.5). Catalysed by multifunctional 2-oxoglutarate metabolism enzyme: Q4V64_35245.
* Glycolate <=> Glyoxylate. Glycolate + NADP+ <=> Glyoxylate + NADPH + H+ (R00465, EC 1.1.1.79). Catalysed by glyoxylate/hydroxypyruvate/2-ketogluconate reductase: Q4V64_52785.
* Glycolate => Glyoxylate. Glycolate + Acceptor <=> Glyoxylate + Reduced acceptor (R00476, EC 1.1.99.14). Catalysed by glycolate dehydrogenase FAD-linked subunit: Q4V64_19500.
* L-Glutamate => L-Glutamine. ATP + L-Glutamate + Ammonia <=> ADP + Orthophosphate + L-Glutamine (R00253, EC 6.3.1.2). Catalysed by glutamine synthetase: Q4V64_09875, glnA (Q4V64_13635), glnII (Q4V64_13700), glnA (Q4V64_13960), glnT (Q4V64_51045).
* Hydroxypyruvate <=> 2-Hydroxy-3-oxopropanoate (R01394, EC 5.3.1.22). Catalysed by hydroxypyruvate isomerase: Q4V64_41635.
* D-Glycerate <=> 2-Hydroxy-3-oxopropanoate. D-Glycerate + NAD+ <=> 2-Hydroxy-3-oxopropanoate + NADH + H+ (R01745, EC 1.1.1.60). Catalysed by 2-hydroxy-3-oxopropionate reductase: Q4V64_41630, Q4V64_52800, Q4V64_52830.
* D-Glycerate <=> 2-Hydroxy-3-oxopropanoate. D-Glycerate + NADP+ <=> 2-Hydroxy-3-oxopropanoate + NADPH + H+ (R01747, EC 1.1.1.60). Catalysed by 2-hydroxy-3-oxopropionate reductase: Q4V64_41630, Q4V64_52800, Q4V64_52830.
* D-Glycerate => 2-Phospho-D-glycerate. D-Glycerate + ATP <=> 2-Phospho-D-glycerate + ADP (R08572, EC 2.7.1.165). Catalysed by glycerate 2-kinase: Q4V64_13370, Q4V64_45305.
* Acetate => Acetyl-CoA. ATP + Acetate + CoA <=> AMP + Diphosphate + Acetyl-CoA (R00235, EC 6.2.1.1). Catalysed by acetyl-CoA synthetase: acs (Q4V64_29225), Q4V64_41595, acsA (Q4V64_43365).
* 4-Hydroxy-2-oxoglutarate <=> Pyruvate + Glyoxylate (R00470, EC 4.1.3.42). Catalysed by 2-dehydro-3-deoxyphosphogluconate aldolase / (4S)-4-hydroxy-2-oxoglutarate aldolase: Q4V64_04185, eda (Q4V64_14560).
* N-Formylderivatives => Formate. 10-Formyltetrahydrofolate + H2O <=> Formate + Tetrahydrofolate (R00944, EC 3.5.1.10). Catalysed by formyltetrahydrofolate deformylase: purU (Q4V64_22870), purU (Q4V64_39620).
* meso-Tartaric acid <=> 2-Hydroxy-3-oxosuccinate. meso-Tartaric acid + NAD+ <=> 2-Hydroxy-3-oxosuccinate + NADH + H+ (R02545, EC 1.1.1.93). Catalysed by tartrate dehydrogenase/decarboxylase / D-malate dehydrogenase: Q4V64_05710.
* (R,R)-Tartaric acid <=> 2-Hydroxy-3-oxosuccinate. (R,R)-Tartaric acid + NAD+ <=> 2-Hydroxy-3-oxosuccinate + NADH + H+ (R06180, EC 1.1.1.93). Catalysed by tartrate dehydrogenase/decarboxylase / D-malate dehydrogenase: Q4V64_05710.

Modules complete in this genome
* Propanoyl-CoA metabolism, propanoyl-CoA => succinyl-CoA (M00741)
* Glycine cleavage system (M00621)
